L-proline biosynthesis in Lysobacter daejeonensis GH1-9

Class: Amino-acid biosynthesis. Proteins placed by automatic annotation (unreviewed entries).

Sub-pathway: L-glutamate 5-semialdehyde from L-glutamate
Step 1 of 2: glutamate 5-kinase (EC 2.7.2.11). Genes: proB (N800_01935, A0A0A0F0E7)
  L-glutamate + ATP = L-glutamyl 5-phosphate + ADP [RHEA:14877]
Step 2 of 2: glutamate-5-semialdehyde dehydrogenase (EC 1.2.1.41). Genes: proA (N800_01930, A0A0A0EVD5)
  L-glutamate 5-semialdehyde + phosphate + NADP(+) = L-glutamyl 5-phosphate + NADPH + H(+) [RHEA:19541]

Sub-pathway: L-proline from L-glutamate 5-semialdehyde
Step 1 of 1: pyrroline-5-carboxylate reductase (EC 1.5.1.2). Genes: proC (N800_01155, A0A0A0EUF0)
  L-proline + NAD(+) = (S)-1-pyrroline-5-carboxylate + NADH + 2 H(+) [RHEA:14105]
  L-proline + NADP(+) = (S)-1-pyrroline-5-carboxylate + NADPH + 2 H(+) [RHEA:14109]
